Organism: Mus musculus (translated from human by orthology)

Regulation collected from pathway and interaction resources:
Signalling regulators without a cited paper, each inhibits [this gene product]: Gnat1, Pde6a, Pde6b, Pde6g, Pde6h [Wang]
Ar (Androgen receptor) regulates transcription of [this gene product] [HTRIdb; PMID 20610535]

Target: Cnga1
Identifier: P29974
Protein name: Cyclic nucleotide-gated channel alpha-1